Prubens (Penicillium-GEMs): photorespiration
Organism: Penicillium rubens
3 reactions and 4 genes.
The model file names no subsystems; reactions are grouped by the subsystem or pathway that their identifiers have in BiGG, VMH, KEGG or MetaCyc, so a group may be only a fragment of its pathway.

- oxygen + D-ribulose-1,5-bisphosphate -> 2-phosphoglycolate + 3-phospho-D-glycerate + 2 H+ in the CCO-CYTOSOL. D-ribulose-1,5-bisphosphate cleaving dioxygenase, no gene assigned.
- oxygen + glycolate -> hydrogen peroxide + glyoxylate in the CCO-CYTOSOL. no name ENZRXNQT-9513, encoded by PCH_Pc18g01570 or PCH_Pc18g01590 or PCH_Pc22g19270.
- ATP + D-glycerate -> ADP + 3-phospho-D-glycerate + H+ in the CCO-CYTOSOL. no name ENZRXN-12379, encoded by N7525_006512 [PCH_Pc21g20370].

Genes: PCH_Pc18g01570, PCH_Pc18g01590, PCH_Pc22g19270, N7525_006512